Na+-translocating Fd:NADH oxidoreductase in Salipiger abyssi JLT2014

Genome GCF_001975705.1 (Alphaproteobacteria); 1 of 6 orthologous groups present.

- RnfB, Na+-translocating ferredoxin:NAD+ oxidoreductase RNF, RnfB subunit (COG2878; EC 7.2.1.2): Ga0080574_RS13910 (WP_076700254.1, 434 aa)
Not found in this genome: RnfA (COG4657), RnfC (COG4656), RnfD (COG4658), RnfE (COG4660), RnfG (COG4659)
